Organism: Arabidopsis thaliana
Source: MapMan bin assignment (PLAZA 5.0)

Ubiquitin-fold (9):
ATG8E, ATG8D, ATG8H, ATG8B, ATG8F, APG8A, ATG8G, ATG8C, APG8H

Peptidase (2):
- AT3G59950 (Peptidase family C54 protein)
- AT2G44140 (Peptidase family C54 protein)

E2 (1):
ATG3

MapMan bin: Protein homeostasis > autophagy > phagophore expansion > ATG8-phosphatidylethanolamine conjugation system
Identifier: 19.3.3.4
Parent bin: Protein homeostasis > autophagy > phagophore expansion
Child terms with annotated genes: Protein homeostasis > autophagy > phagophore expansion > ATG8-phosphatidylethanolamine conjugation system > ubiquitin-fold protein (ATG8) (9); Protein homeostasis > autophagy > phagophore expansion > ATG8-phosphatidylethanolamine conjugation system > ATG8-maturation peptidase (ATG4) (2); Protein homeostasis > autophagy > phagophore expansion > ATG8-phosphatidylethanolamine conjugation system > ATG8-conjugation E2 protein (ATG3) (1)
